CTP biosynthesis via de novo pathway in Epidermidibacterium keratini

Class: Pyrimidine metabolism. Proteins placed by automatic annotation (unreviewed entries).

Sub-pathway: UDP from UMP (UMPK route)
Step 1 of 1: UMP kinase (EC 2.7.4.22). Genes: pyrH (EK0264_17285, A0A7L4YRW9)
  UMP + ATP = UDP + ADP [RHEA:24400]

Sub-pathway: CTP from UDP
Step 2 of 2: CTP synthase (glutamine hydrolyzing) (EC 6.3.4.2). Genes: pyrG (EK0264_00535, A0A7L4YH32)
  UTP + L-glutamine + ATP + H2O = CTP + L-glutamate + ADP + phosphate + 2 H(+) [RHEA:26426]
  L-glutamine + H2O = L-glutamate + NH4(+) [RHEA:15889]
  UTP + NH4(+) + ATP = CTP + ADP + phosphate + 2 H(+) [RHEA:16597]
